Selenocompound metabolism - Methanosphaera sp. ISO3-F5
KEGG pathway meis00450
Organism: Methanosphaera sp. ISO3-F5 (Prokaryotes > Archaea > Methanobacteriota > Methanosphaera)
Derived from the reference map by orthology, which does not show that the pathway is active here.
Class: Metabolism > Metabolism of other amino acids

Reactions:
  L-Seryl-tRNA(Sec) + Selenophosphoric acid => L-Selenocysteinyl-tRNA(Sec). L-Seryl-tRNA(Sec) + Selenophosphoric acid <=> L-Selenocysteinyl-tRNA(Sec) + Orthophosphate (R08219, EC 2.9.1.1). Catalysed by L-seryl-tRNA(Ser) seleniumtransferase: PXD04_10470.
  L-Selenocystathionine => Selenohomocysteine. L-Selenocystathionine + H2O <=> Selenohomocysteine + Ammonia + Pyruvate (R04941, EC 4.4.1.13). Catalysed by cysteine-S-conjugate beta-lyase: PXD04_10580.
  Selenohomocysteine => L-Selenomethionine. Selenohomocysteine + 5-Methyltetrahydropteroyltri-L-glutamate <=> L-Selenomethionine + Tetrahydropteroyltri-L-glutamate (R09365, EC 2.1.1.14). Catalysed by 5-methyltetrahydropteroyltriglutamate--homocysteine methyltransferase: PXD04_01410.
  L-Selenomethionine => Selenomethionyl-tRNA(Met). ATP + L-Selenomethionine + tRNA(Met) <=> AMP + Diphosphate + Selenomethionyl-tRNA(Met) (R04773, EC 6.1.1.10). Catalysed by methionyl-tRNA synthetase: metG (PXD04_04220).
  Selenite => Hydrogen selenide. Hydrogen selenide + 3 NADP+ + 3 H2O <=> Selenite + 3 NADPH + 5 H+ (R03596, EC 1.8.1.9). Catalysed by thioredoxin reductase (NADPH): PXD04_02775.
  Methylselenic acid => Methaneselenol. 2 NADPH + 2 H+ + Methylselenic acid <=> 2 NADP+ + 2 H2O + Methaneselenol (R09372, EC 1.8.1.9). Catalysed by thioredoxin reductase (NADPH): PXD04_02775.
